Coenzyme F0 biosynthesis in Streptomyces alkaliterrae

Class: Cofactor biosynthesis. Proteins placed by automatic annotation (unreviewed entries).

Member: 5-amino-6-(D-ribitylamino)uracil--L-tyrosine 4-hydroxyphenyl transferase (EC 2.5.1.147); 7,8-didemethyl-8-hydroxy-5-deazariboflavin synthase (EC 4.3.1.32). Genes: FNX44_007435 (A0A5P0YTA2)
  5-amino-6-(D-ribitylamino)uracil + L-tyrosine + S-adenosyl-L-methionine = 5-amino-5-(4-hydroxybenzyl)-6-(D-ribitylimino)-5,6-dihydrouracil + 2-iminoacetate + 5'-deoxyadenosine + L-methionine + H(+) [RHEA:55200]
  5-amino-5-(4-hydroxybenzyl)-6-(D-ribitylimino)-5,6-dihydrouracil + S-adenosyl-L-methionine = 7,8-didemethyl-8-hydroxy-5-deazariboflavin + 5'-deoxyadenosine + L-methionine + NH4(+) + H(+) [RHEA:55204]
